One subsystem of E_coli_KTE31_388739.3_draft (MGXlab/DNNGIOR), a genome-scale metabolic model of Roseobacter sp. SK209-2-6: 6 reactions and 8 genes.
The model file names no subsystems; reactions are grouped by the subsystem or pathway that their identifiers have in BiGG, VMH, KEGG or MetaCyc, so a group may be only a fragment of its pathway.

- GDP-L-fucose + NADP <-> NADPH + H+ + GDP-4-dehydro-D-rhamnose in the cytosol. GDP-L-fucose:NADP+ 4-oxidoreductase (3,5-epimerizing) (EC 1.1.1.271), encoded by fig|388739.3.peg.4131.
- D-mannose-6-phosphate <-> D-Mannose1-phosphate in the cytosol. D-Mannose 6-phosphate 1,6-phosphomutase (EC 5.4.2.8), encoded by fig|388739.3.peg.3042 or fig|388739.3.peg.3032.
- GTP + D-Mannose1-phosphate -> PPi + GDP-mannose in the cytosol. GTP:alpha-D-mannose-1-phosphate guanylyltransferase (EC 2.7.7.13), encoded by fig|388739.3.peg.1124 or fig|388739.3.peg.4130.
- GDP-mannose -> GDP-4-dehydro-D-rhamnose + H2O in the cytosol. GDP-mannose 4,6-hydro-lyase (GDP-4-dehydro-6-deoxy-D-mannose-forming) (EC 4.2.1.47), encoded by fig|388739.3.peg.4132.
- H2O + 2 NAD + GDP-mannose <-> GDP-D-mannuronate + 2 NADH + 3 H+ in the cytosol. GDP-D-mannose:NAD+ 6-oxidoreductase (EC 1.1.1.132), encoded by fig|388739.3.peg.1125 or fig|388739.3.peg.4173.
- GDP + D-Mannose1-phosphate -> Phosphate + GDP-mannose in the cytosol. GDP:D-mannose-1-phosphate guanylyltransferase (EC 2.7.7.22), encoded by fig|388739.3.peg.1124 or fig|388739.3.peg.4130.

Subsystem: Fructose and mannose metabolism